Organism: Burkholderia seminalis. Proteins placed by automatic annotation (unreviewed entries).

Sub-pathway: 2-oxobutanoate from L-threonine
Step 1 of 1: threonine ammonia-lyase (EC 4.3.1.19). Genes: ilvA (DT99_014380, A0A8A8D0M7), ilvA (DT99_024985, A0A8A8DES6)
  L-threonine = 2-oxobutanoate + NH4(+) [RHEA:22108]

Sub-pathway: L-isoleucine from 2-oxobutanoate
Step 3 of 4: dihydroxy-acid dehydratase (EC 4.2.1.9). Genes: ilvD (DT99_021900, A0A8A8DCY0)
  (2R)-2,3-dihydroxy-3-methylbutanoate = 3-methyl-2-oxobutanoate + H2O [RHEA:24809]
  (2R,3R)-2,3-dihydroxy-3-methylpentanoate = (S)-3-methyl-2-oxopentanoate + H2O [RHEA:27694]
Step 4 of 4: branched-chain-amino-acid transaminase (EC 2.6.1.42). Genes: DT99_023385 (A0A8A8D688)
  L-valine + 2-oxoglutarate = 3-methyl-2-oxobutanoate + L-glutamate [RHEA:24813]
  L-isoleucine + 2-oxoglutarate = (S)-3-methyl-2-oxopentanoate + L-glutamate [RHEA:24801]
  L-leucine + 2-oxoglutarate = 4-methyl-2-oxopentanoate + L-glutamate [RHEA:18321]

Pathway: L-isoleucine biosynthesis (amino-acid biosynthesis) in Burkholderia seminalis.
